One subsystem of EMBL GEMs Thermus oshimai JL 2, a genome-scale metabolic model of Thermus oshimai JL 2: 3 reactions and 7 genes.
The model file names no subsystems; reactions are grouped by the subsystem or pathway that their identifiers have in BiGG, VMH, KEGG or MetaCyc, so a group may be only a fragment of its pathway.

- H2O + Two disacharide linked murein units, tripeptide crosslinked tripeptide (A2pm->A2pm) (middle of chain) => Two linked disacharide tripeptide murein units (uncrosslinked, middle of chain) in the periplasm. Murein L,D-endopeptidase (murein3px3p) (periplasm), encoded by WP_016328543.1 or WP_016328934.1 or WP_016329512.1 or WP_016329513.1.
- Two linked disacharide tripeptide murein units (uncrosslinked, middle of chain) => 2 N-Acetyl-D-glucosamine(anhydrous)N-Acetylmuramyl-tripeptide in the periplasm. Murein lytic transglycosylase (murein3p3p) (periplasm), encoded by WP_016328955.1.
- N-Acetyl-D-glucosamine(anhydrous)N-Acetylmuramyl-tripeptide + H2O => L-alanine-D-glutamate-meso-2,6-diaminoheptanedioate + N-Acetyl-D-glucosamine(anhydrous)N-Acetylmuramic acid in the periplasm. N-Acetyl-D-glucosamine(anhydrous)N-Acetylmuramyl-tripeptide amidase (periplasm), encoded by WP_016328716.1 or WP_016329161.1.

Genes: WP_016328716.1, WP_016329161.1, WP_016328543.1, WP_016328934.1, WP_016329512.1, WP_016329513.1, WP_016328955.1

Subsystem: Murein Recycling